Organism: Acidisarcina polymorpha. Proteins placed by automatic annotation (unreviewed entries).

Other members. Genes: lspA (ACPOL_3272, A0A2Z5G1N8)

Pathway: lipoprotein biosynthesis (signal peptide cleavage) (protein modification) in Acidisarcina polymorpha.
